# Riboflavin metabolism - Salicibibacter cibi
KEGG pathway scib00740
Organism: Salicibibacter cibi (Prokaryotes > Bacteria > Bacilli > Salicibibacter)
Projected from a reference pathway through KEGG orthologs, so not all of it need apply to this organism.
Class: Metabolism > Metabolism of cofactors and vitamins

[Riboflavin biosynthesis, plants and bacteria, GTP => riboflavin/FMN/FAD (module M00125, partly present)]
Step 1: GTP => 2,5-Diamino-6-(5-phospho-D-ribosylamino)pyrimidin-4(3H)-one. GTP + 4 H2O <=> Formate + 2,5-Diamino-6-(5-phospho-D-ribosylamino)pyrimidin-4(3H)-one + 2 Orthophosphate (R00425, EC 3.5.4.25). Catalysed by 3,4-dihydroxy 2-butanone 4-phosphate synthase / GTP cyclohydrolase II: HUG20_17870.
Step 2: 2,5-Diamino-6-(5-phospho-D-ribosylamino)pyrimidin-4(3H)-one => 5-Amino-6-(5'-phosphoribosylamino)uracil. 2,5-Diamino-6-(5-phospho-D-ribosylamino)pyrimidin-4(3H)-one + H2O <=> 5-Amino-6-(5'-phosphoribosylamino)uracil + Ammonia (R03459, EC 3.5.4.26). Catalysed by diaminohydroxyphosphoribosylaminopyrimidine deaminase / 5-amino-6-(5-phosphoribosylamino)uracil reductase: ribD (HUG20_17880).
Step 3: 5-Amino-6-(5'-phosphoribosylamino)uracil => 5-Amino-6-(5'-phospho-D-ribitylamino)uracil. 5-Amino-6-(5'-phospho-D-ribitylamino)uracil + NADP+ <=> 5-Amino-6-(5'-phosphoribosylamino)uracil + NADPH + H+ (R03458, EC 1.1.1.193). Catalysed by diaminohydroxyphosphoribosylaminopyrimidine deaminase / 5-amino-6-(5-phosphoribosylamino)uracil reductase: ribD.
Step 4: 5-Amino-6-(5'-phospho-D-ribitylamino)uracil => 5-Amino-6-(1-D-ribitylamino)uracil. Reaction R07280. No gene is listed for this step.
Step 5: New starting compound: D-Ribulose 5-phosphate => L-3,4-Dihydroxybutan-2-one 4-phosphate. D-Ribulose 5-phosphate <=> L-3,4-Dihydroxybutan-2-one 4-phosphate + Formate (R07281, EC 4.1.99.12). Catalysed by 3,4-dihydroxy 2-butanone 4-phosphate synthase / GTP cyclohydrolase II: HUG20_17870.
Step 6: 5-Amino-6-(1-D-ribitylamino)uracil + L-3,4-Dihydroxybutan-2-one 4-phosphate => 6,7-Dimethyl-8-(D-ribityl)lumazine. 5-Amino-6-(1-D-ribitylamino)uracil + L-3,4-Dihydroxybutan-2-one 4-phosphate <=> 6,7-Dimethyl-8-(D-ribityl)lumazine + 2 H2O + Orthophosphate (R04457, EC 2.5.1.78). Catalysed by 6,7-dimethyl-8-ribityllumazine synthase: HUG20_17865.
Step 7: 6,7-Dimethyl-8-(D-ribityl)lumazine => Riboflavin. 2 6,7-Dimethyl-8-(D-ribityl)lumazine <=> Riboflavin + 5-Amino-6-(1-D-ribitylamino)uracil (R00066, EC 2.5.1.9). Catalysed by riboflavin synthase: HUG20_17875.
Step 8: Riboflavin => FMN. ATP + Riboflavin <=> ADP + FMN (R00549, EC 2.7.1.26). Catalysed by riboflavin kinase / FMN adenylyltransferase: ribF (HUG20_10165).
Step 9: FMN => FAD. ATP + FMN <=> Diphosphate + FAD (R00161, EC 2.7.7.2). Catalysed by riboflavin kinase / FMN adenylyltransferase: ribF.

[Further reactions]
* Dimethylallyl phosphate + Reduced FMN => Prenylated FMNH2. Dimethylallyl phosphate + Reduced FMN <=> Prenylated FMNH2 + Orthophosphate (R11225, EC 2.5.1.129). Catalysed by flavin prenyltransferase: HUG20_08155, HUG20_14770.
* FMN => Reduced FMN. Reduced FMN + NADP+ <=> FMN + NADPH + H+ (R05706, EC 1.5.1.38). Catalysed by FMN reductase: HUG20_18815.
* Dimethylallyl diphosphate => Dimethylallyl phosphate. Dimethylallyl diphosphate + H2O <=> Dimethylallyl phosphate + Orthophosphate (R12896, EC 3.6.1.-). Catalysed by ADP-ribose diphosphatase: HUG20_07825.
* Prenol => Dimethylallyl phosphate. Prenol + ATP <=> Dimethylallyl phosphate + ADP (R12897, EC 2.7.1.-). Catalysed by hydroxyethylthiazole kinase: thiM (HUG20_05610).
